# Glycolysis / Gluconeogenesis - Leuconostoc gasicomitatum
KEGG pathway lgs00010
Organism: Leuconostoc gasicomitatum (Prokaryotes > Bacteria > Bacilli > Leuconostoc)
The steps and any description are KEGG's general ones. This genome's genes are matched to them by orthology.
Class: Metabolism > Carbohydrate metabolism

Glycolysis is the process of converting glucose into pyruvate and generating small amounts of ATP (energy) and NADH (reducing power). It is a central pathway that produces important precursor metabolites: six-carbon compounds of glucose-6P and fructose-6P and three-carbon compounds of glycerone-P, glyceraldehyde-3P, glycerate-3P, phosphoenolpyruvate, and pyruvate. Acetyl-CoA, another important precursor metabolite, is produced by oxidative decarboxylation of pyruvate. When the enzyme genes of this pathway are examined in completely sequenced genomes, the reaction steps of three-carbon compounds from glycerone-P to pyruvate form a conserved core module, which is found in almost all organisms and which sometimes contains operon structures in bacterial genomes. Gluconeogenesis is a synthesis pathway of glucose from noncarbohydrate precursors. It is essentially a reversal of glycolysis with minor variations of alternative paths.

Glycolysis, core module involving three-carbon compounds (module M00002, complete in this genome)
(1) Glycerone phosphate <=> D-Glyceraldehyde 3-phosphate. D-Glyceraldehyde 3-phosphate <=> Glycerone phosphate (R01015, EC 5.3.1.1). Catalysed by triosephosphate isomerase (TIM): tpiA2 (LEGAS_0460), tpiA1 (LEGAS_1679).
(2) D-Glyceraldehyde 3-phosphate <=> 3-Phospho-D-glyceroyl phosphate. D-Glyceraldehyde 3-phosphate + Orthophosphate + NAD+ <=> 3-Phospho-D-glyceroyl phosphate + NADH + H+ (R01061, EC 1.2.1.12). Catalysed by glyceraldehyde 3-phosphate dehydrogenase (phosphorylating): gap (LEGAS_1521).
(3) 3-Phospho-D-glyceroyl phosphate <=> 3-Phospho-D-glycerate. ATP + 3-Phospho-D-glycerate <=> ADP + 3-Phospho-D-glyceroyl phosphate (R01512, EC 2.7.2.3). Catalysed by phosphoglycerate kinase: pgk (LEGAS_1746).
(4) 3-Phospho-D-glycerate <=> 2-Phospho-D-glycerate. 2-Phospho-D-glycerate <=> 3-Phospho-D-glycerate (R01518, EC 5.4.2.11). Catalysed by 2,3-bisphosphoglycerate-dependent phosphoglycerate mutase: gpmA1 (LEGAS_1319), gpmA2 (LEGAS_1685).
(5) 2-Phospho-D-glycerate <=> Phosphoenolpyruvate. 2-Phospho-D-glycerate <=> Phosphoenolpyruvate + H2O (R00658, EC 4.2.1.11). Catalysed by enolase 1/2/3: eno (LEGAS_1673).
(6) Phosphoenolpyruvate => Pyruvate. ATP + Pyruvate <=> ADP + Phosphoenolpyruvate (R00200, EC 2.7.1.40). Catalysed by pyruvate kinase: pyk (LEGAS_1102).

Pyruvate oxidation, pyruvate => acetyl-CoA (module M00307, complete in this genome)
(1) Pyruvate + Thiamin diphosphate => 2-(alpha-Hydroxyethyl)thiamine diphosphate. Pyruvate + Thiamin diphosphate <=> 2-(alpha-Hydroxyethyl)thiamine diphosphate + CO2 (R00014, EC 1.2.4.1). Catalysed by pyruvate dehydrogenase E1 component subunit alpha: pdhA (LEGAS_1381); pyruvate dehydrogenase E1 component subunit beta: pdhB (LEGAS_1380).
(2) 2-(alpha-Hydroxyethyl)thiamine diphosphate + Enzyme N6-(lipoyl)lysine <=> [Dihydrolipoyllysine-residue acetyltransferase] S-acetyldihydrolipoyllysine + Thiamin diphosphate (R03270, EC 1.2.4.1). Catalysed by pyruvate dehydrogenase E1 component subunit alpha: pdhA; pyruvate dehydrogenase E1 component subunit beta: pdhB.
(3) [Dihydrolipoyllysine-residue acetyltransferase] S-acetyldihydrolipoyllysine <=> Acetyl-CoA + Enzyme N6-(dihydrolipoyl)lysine. Acetyl-CoA + Enzyme N6-(dihydrolipoyl)lysine <=> CoA + [Dihydrolipoyllysine-residue acetyltransferase] S-acetyldihydrolipoyllysine (R02569, EC 2.3.1.12). Catalysed by pyruvate dehydrogenase E2 component (dihydrolipoyllysine-residue acetyltransferase): pdhC (LEGAS_1379).
Alternative to steps 1-3: Pyruvate => Acetyl-CoA. Pyruvate + CoA + NAD+ <=> Acetyl-CoA + CO2 + NADH + H+ (R00209, EC 1.2.1.104). Catalysed by pyruvate dehydrogenase E1 component subunit alpha: pdhA; pyruvate dehydrogenase E1 component subunit beta: pdhB; dihydrolipoyl dehydrogenase: pdhD (LEGAS_1378); pyruvate dehydrogenase E2 component (dihydrolipoyllysine-residue acetyltransferase): pdhC.
(4) Enzyme N6-(dihydrolipoyl)lysine <=> Enzyme N6-(lipoyl)lysine. Enzyme N6-(dihydrolipoyl)lysine + NAD+ <=> Enzyme N6-(lipoyl)lysine + NADH + H+ (R07618, EC 1.8.1.4). Catalysed by dihydrolipoyl dehydrogenase: pdhD.

Glycolysis (Embden-Meyerhof pathway), glucose => pyruvate (module M00001, partly present)
(1) alpha-D-Glucose => alpha-D-Glucose 6-phosphate. ATP + alpha-D-Glucose <=> ADP + alpha-D-Glucose 6-phosphate (R01786, EC 2.7.1.2). Catalysed by glucokinase: glcK (LEGAS_0754).
(2) alpha-D-Glucose 6-phosphate <=> D-Fructose 6-phosphate (R13199, EC 5.3.1.9). Catalysed by glucose-6-phosphate isomerase: pgi (LEGAS_1623).
(3) D-Fructose 6-phosphate => D-Fructose 1,6-bisphosphate. Reaction R00756 or R05805. No gene is listed for this step.
(4) D-Fructose 1,6-bisphosphate <=> Glycerone phosphate + D-Glyceraldehyde 3-phosphate (R01068, EC 4.1.2.13). Catalysed by fructose-bisphosphate aldolase, class II: fba (LEGAS_0269).
(5) Glycerone phosphate <=> D-Glyceraldehyde 3-phosphate. Reaction R01015 (tpiA2, tpiA1), as in step 1 of module M00002.
(6) D-Glyceraldehyde 3-phosphate <=> 3-Phospho-D-glyceroyl phosphate. Reaction R01061 (gap), as in step 2 of module M00002.
(7) 3-Phospho-D-glyceroyl phosphate <=> 3-Phospho-D-glycerate. Reaction R01512 (pgk), as in step 3 of module M00002.
(8) 3-Phospho-D-glycerate <=> 2-Phospho-D-glycerate. Reaction R01518 (gpmA1, gpmA2), as in step 4 of module M00002.
(9) 2-Phospho-D-glycerate <=> Phosphoenolpyruvate. Reaction R00658 (eno), as in step 5 of module M00002.
(10) Phosphoenolpyruvate => Pyruvate. Reaction R00200 (pyk), as in step 6 of module M00002.

Further reactions
alpha-D-Glucose <=> beta-D-Glucose (R01602, EC 5.1.3.3). Catalysed by aldose 1-epimerase: galM (LEGAS_0560).
beta-D-Glucose => beta-D-Glucose 6-phosphate. ATP + beta-D-Glucose <=> ADP + beta-D-Glucose 6-phosphate (R01600, EC 2.7.1.2). Catalysed by glucokinase: glcK.
alpha-D-Glucose 6-phosphate <=> beta-D-Glucose 6-phosphate (R02739, EC 5.3.1.9). Catalysed by glucose-6-phosphate isomerase: pgi.
alpha-D-Glucose 6-phosphate <=> beta-D-Fructose 6-phosphate (R02740, EC 5.3.1.9). Catalysed by glucose-6-phosphate isomerase: pgi.
Acetaldehyde <=> Acetate. Acetaldehyde + NAD+ + H2O <=> Acetate + NADH + H+ (R00710, EC 1.2.1.3). Catalysed by aldehyde dehydrogenase (NAD+): LEGAS_0957.
(S)-Lactate <=> Pyruvate. (S)-Lactate + NAD+ <=> Pyruvate + NADH + H+ (R00703, EC 1.1.1.27). Catalysed by L-lactate dehydrogenase: LEGAS_1815.
Ethanol <=> Acetaldehyde. Ethanol + NAD+ <=> Acetaldehyde + NADH + H+ (R00754, EC 1.1.1.1). Catalysed by acetaldehyde dehydrogenase / alcohol dehydrogenase: adhE (LEGAS_0220); alcohol dehydrogenase, propanol-preferring: adhA (LEGAS_0286).
D-Glucose 1-phosphate <=> alpha-D-Glucose 6-phosphate (R00959, EC 5.4.2.2). Catalysed by phosphoglucomutase: pgm (LEGAS_0668).
D-Glucose => alpha-D-Glucose 6-phosphate. Protein N(pi)-phospho-L-histidine + D-Glucose <=> Protein histidine + alpha-D-Glucose 6-phosphate (R02738, EC 2.7.1.199). Catalysed by sugar PTS system EIIA component: LEGAS_0036.
Salicin => Salicin 6-phosphate. Protein N(pi)-phospho-L-histidine + Salicin <=> Protein histidine + Salicin 6-phosphate (R04394, EC 2.7.1.-). Catalysed by sugar PTS system EIIA component: LEGAS_0036.
Salicin 6-phosphate => beta-D-Glucose 6-phosphate. Salicin 6-phosphate + H2O <=> Salicyl alcohol + beta-D-Glucose 6-phosphate (R05134, EC 3.2.1.86). Catalysed by 6-phospho-beta-glucosidase: bglH (LEGAS_0156), bglA (LEGAS_0616), LEGAS_1865.
Arbutin => Arbutin 6-phosphate. Protein N(pi)-phospho-L-histidine + Arbutin <=> Protein histidine + Arbutin 6-phosphate (R05132, EC 2.7.1.-). Catalysed by sugar PTS system EIIA component: LEGAS_0036.
Arbutin 6-phosphate => beta-D-Glucose 6-phosphate. Arbutin 6-phosphate + H2O <=> Hydroquinone + beta-D-Glucose 6-phosphate (R05133, EC 3.2.1.86). Catalysed by 6-phospho-beta-glucosidase: bglH, bglA, LEGAS_1865.

Compounds on the reference map, across all species
Pyruvate; Acetyl-CoA; D-Glucose; Acetate; Oxaloacetate; Thiamin diphosphate; Phosphoenolpyruvate; Acetaldehyde; D-Fructose 6-phosphate; D-Glucose 1-phosphate; Glycerone phosphate; D-Glyceraldehyde 3-phosphate; (S)-Lactate; 3-Phospho-D-glycerate; beta-D-Glucose; 3-Phospho-D-glyceroyl phosphate; alpha-D-Glucose; D-Fructose 1,6-bisphosphate; Ethanol; 2-Phospho-D-glycerate; alpha-D-Glucose 6-phosphate; 2,3-Bisphospho-D-glycerate; beta-D-Glucose 6-phosphate; Salicin; 2-(alpha-Hydroxyethyl)thiamine diphosphate; Arbutin; Arbutin 6-phosphate; Salicin 6-phosphate; Enzyme N6-(lipoyl)lysine; Enzyme N6-(dihydrolipoyl)lysine; [Dihydrolipoyllysine-residue acetyltransferase] S-acetyldihydrolipoyllysine

Modules complete in this genome
Glycolysis, core module involving three-carbon compounds (M00002)
Pyruvate oxidation, pyruvate => acetyl-CoA (M00307)

Related pathways
Citrate cycle (TCA cycle); Pentose phosphate pathway; Starch and sucrose metabolism; Pyruvate metabolism; Propanoate metabolism; Carbon fixation by Calvin cycle
